# Valine, leucine and isoleucine degradation - Pseudomonas syringae pv. tomato DC3000
KEGG pathway pst00280
Organism: Pseudomonas syringae pv. tomato DC3000 (Prokaryotes > Bacteria > other Gammaproteobacteria > Pseudomonas)
Genes are placed on KEGG's reference pathway by orthology. The organism may not use every step.
Class: Metabolism > Amino acid metabolism

[Leucine degradation, leucine => acetoacetate + acetyl-CoA (module M00036, partly present)]
(1) L-Leucine <=> 4-Methyl-2-oxopentanoate. L-Leucine + 2-Oxoglutarate <=> 4-Methyl-2-oxopentanoate + L-Glutamate (R01090, EC 2.6.1.42). Catalysed by branched-chain amino acid aminotransferase: ilvE (PSPTO_1332).
(2) 4-Methyl-2-oxopentanoate + Enzyme N6-(lipoyl)lysine => [Dihydrolipoyllysine-residue (2-methylpropanoyl)transferase] S-(3-methylbutanoyl)dihydrolipoyllysine. Reaction R07601 then R07602. No gene is listed for this step.
(3) [Dihydrolipoyllysine-residue (2-methylpropanoyl)transferase] S-(3-methylbutanoyl)dihydrolipoyllysine => 3-Methylbutanoyl-CoA + Enzyme N6-(dihydrolipoyl)lysine. Reaction R04097. No gene is listed for this step.
(4) Enzyme N6-(dihydrolipoyl)lysine => Enzyme N6-(lipoyl)lysine. Enzyme N6-(dihydrolipoyl)lysine + NAD+ <=> Enzyme N6-(lipoyl)lysine + NADH + H+ (R07618, EC 1.8.1.4). Catalysed by dihydrolipoyl dehydrogenase: lpdA (PSPTO_2201).
(5) From the product of step 3: 3-Methylbutanoyl-CoA => 3-Methylcrotonyl-CoA. 3-Methylbutanoyl-CoA + FAD <=> 3-Methylcrotonyl-CoA + FADH2 (R04095, EC 1.3.8.4, 1.3.8.7). Catalysed by acyl-CoA dehydrogenase: PSPTO_2745; isovaleryl-CoA dehydrogenase: PSPTO_2739.
(6) 3-Methylcrotonyl-CoA => 3-Methylglutaconyl-CoA. ATP + 3-Methylcrotonyl-CoA + HCO3- <=> ADP + Orthophosphate + 3-Methylglutaconyl-CoA (R04138, EC 6.4.1.4). Catalysed by 3-methylcrotonyl-CoA carboxylase alpha subunit: PSPTO_2736; 3-methylcrotonyl-CoA carboxylase beta subunit: PSPTO_2738.
(7) 3-Methylglutaconyl-CoA <=> (S)-3-Hydroxy-3-methylglutaryl-CoA. (S)-3-Hydroxy-3-methylglutaryl-CoA <=> 3-Methylglutaconyl-CoA + H2O (R02085, EC 4.2.1.18). Catalysed by methylglutaconyl-CoA hydratase: PSPTO_2737.
(8) (S)-3-Hydroxy-3-methylglutaryl-CoA => Acetoacetate. (S)-3-Hydroxy-3-methylglutaryl-CoA <=> Acetyl-CoA + Acetoacetate (R01360, EC 4.1.3.4). Catalysed by hydroxymethylglutaryl-CoA lyase: mvaB (PSPTO_2742).

[Further reactions]
  Propanoyl-CoA => (S)-Methylmalonyl-CoA. ATP + Propanoyl-CoA + HCO3- <=> ADP + Orthophosphate + (S)-Methylmalonyl-CoA (R01859, EC 6.4.1.3). Catalysed by acetyl-CoA/propionyl-CoA/long-chain acyl-CoA carboxylase, biotin carboxylase, biotin carboxyl carrier protein: PSPTO_5381.
  (S)-2-Methylbutanoyl-CoA => 2-Methylbut-2-enoyl-CoA. (S)-2-Methylbutanoyl-CoA + Acceptor <=> 2-Methylbut-2-enoyl-CoA + Reduced acceptor (R03172, EC 1.3.8.7). Catalysed by acyl-CoA dehydrogenase: PSPTO_2745.
  2-Methylbut-2-enoyl-CoA => (2S,3S)-3-Hydroxy-2-methylbutanoyl-CoA. (2S,3S)-3-Hydroxy-2-methylbutanoyl-CoA <=> 2-Methylbut-2-enoyl-CoA + H2O (R04204, EC 4.2.1.17). Catalysed by enoyl-CoA hydratase: PSPTO_3163; 3-hydroxyacyl-CoA dehydrogenase / enoyl-CoA hydratase / 3-hydroxybutyryl-CoA epimerase / enoyl-CoA isomerase: fadB (PSPTO_3517).
  (2S,3S)-3-Hydroxy-2-methylbutanoyl-CoA <=> 2-Methylacetoacetyl-CoA. (2S,3S)-3-Hydroxy-2-methylbutanoyl-CoA + NAD+ <=> 2-Methylacetoacetyl-CoA + NADH + H+ (R04203, EC 1.1.1.35). Catalysed by 3-hydroxyacyl-CoA dehydrogenase / enoyl-CoA hydratase / 3-hydroxybutyryl-CoA epimerase / enoyl-CoA isomerase: fadB.
  2-Methylacetoacetyl-CoA => Propanoyl-CoA + Acetyl-CoA. Propanoyl-CoA + Acetyl-CoA <=> CoA + 2-Methylacetoacetyl-CoA (R00927, EC 2.3.1.16). Catalysed by acetyl-CoA acyltransferase: fadA (PSPTO_3516).
  Acetyl-CoA <=> Acetoacetyl-CoA. 2 Acetyl-CoA <=> CoA + Acetoacetyl-CoA (R00238, EC 2.3.1.16, 2.3.1.9). Catalysed by acetyl-CoA C-acetyltransferase: PSPTO_0744, phbA-1 (PSPTO_0957), PSPTO_2940, phbA-2 (PSPTO_3164); acetyl-CoA acyltransferase: fadA.
  2-Methylpropanoyl-CoA => 2-Methylprop-2-enoyl-CoA. 2-Methylpropanoyl-CoA + Acceptor <=> 2-Methylprop-2-enoyl-CoA + Reduced acceptor (R02661, EC 1.3.8.7). Catalysed by acyl-CoA dehydrogenase: PSPTO_2745.
  2-Methylprop-2-enoyl-CoA => (S)-3-Hydroxyisobutyryl-CoA. 2-Methylprop-2-enoyl-CoA + H2O <=> (S)-3-Hydroxyisobutyryl-CoA (R04224, EC 4.2.1.17). Catalysed by enoyl-CoA hydratase: PSPTO_3163; 3-hydroxyacyl-CoA dehydrogenase / enoyl-CoA hydratase / 3-hydroxybutyryl-CoA epimerase / enoyl-CoA isomerase: fadB.
  (S)-3-Hydroxyisobutyrate <=> (S)-Methylmalonate semialdehyde. (S)-3-Hydroxyisobutyrate + NAD+ <=> (S)-Methylmalonate semialdehyde + NADH + H+ (R05066, EC 1.1.1.31). Catalysed by 3-hydroxyisobutyrate dehydrogenase: mmsB (PSPTO_0783), PSPTO_1880.
  (S)-Methylmalonate semialdehyde => Methylmalonate. (S)-Methylmalonate semialdehyde + NAD+ + H2O <=> Methylmalonate + NADH + H+ (R03869, EC 1.2.1.3). Catalysed by aldehyde dehydrogenase (NAD+): PSPTO_1881, PSPTO_3644.
  3-Methylcrotonyl-CoA <=> 3-Hydroxyisovaleryl-CoA. 3-Hydroxyisovaleryl-CoA <=> 3-Methylcrotonyl-CoA + H2O (R04137, EC 4.2.1.17). Catalysed by enoyl-CoA hydratase: PSPTO_3163; 3-hydroxyacyl-CoA dehydrogenase / enoyl-CoA hydratase / 3-hydroxybutyryl-CoA epimerase / enoyl-CoA isomerase: fadB.
  Acetoacetate <=> Acetoacetyl-CoA. Succinyl-CoA + Acetoacetate <=> Succinate + Acetoacetyl-CoA (R00410, EC 2.8.3.5). Catalysed by 3-oxoacid CoA-transferase subunit A: PSPTO_3455; 3-oxoacid CoA-transferase subunit B: PSPTO_3456.
  L-Valine <=> 3-Methyl-2-oxobutanoic acid. L-Valine + 2-Oxoglutarate <=> 3-Methyl-2-oxobutanoic acid + L-Glutamate (R01214, EC 2.6.1.42). Catalysed by branched-chain amino acid aminotransferase: ilvE.
  2-Methyl-3-oxopropanoate => Propanoyl-CoA. 2-Methyl-3-oxopropanoate + CoA + NAD+ <=> Propanoyl-CoA + CO2 + NADH + H+ (R00922, EC 1.2.1.27). Catalysed by malonate-semialdehyde dehydrogenase (acetylating) / methylmalonate-semialdehyde dehydrogenase: mmsA-1 (PSPTO_0775), mmsA-2 (PSPTO_0782), mmsA-3 (PSPTO_3497).
  L-Isoleucine <=> (S)-3-Methyl-2-oxopentanoic acid. L-Isoleucine + 2-Oxoglutarate <=> (S)-3-Methyl-2-oxopentanoic acid + L-Glutamate (R02199, EC 2.6.1.42). Catalysed by branched-chain amino acid aminotransferase: ilvE.
  L-3-Aminoisobutanoate <=> (S)-Methylmalonate semialdehyde. L-Alanine + (S)-Methylmalonate semialdehyde <=> Pyruvate + L-3-Aminoisobutanoate (R04187, EC 2.6.1.18). Catalysed by beta-alanine--pyruvate transaminase: PSPTO_0774.
  L-3-Aminoisobutanoate <=> (S)-Methylmalonate semialdehyde. L-3-Aminoisobutanoate + 2-Oxoglutarate <=> (S)-Methylmalonate semialdehyde + L-Glutamate (R04188, EC 2.6.1.22). Catalysed by 4-aminobutyrate aminotransferase / (S)-3-amino-2-methylpropionate transaminase / 5-aminovalerate transaminase: gabT-1 (PSPTO_0259).

[Compounds on the reference map, across all species]
Acetyl-CoA; Thiamin diphosphate; Succinyl-CoA; Propanoyl-CoA; L-Leucine; 3-Methyl-2-oxobutanoic acid; Acetoacetate; L-Valine; 4-Methyl-2-oxopentanoate; Acetoacetyl-CoA; 2-Methyl-3-oxopropanoate; (S)-3-Hydroxy-3-methylglutaryl-CoA; L-Isoleucine; 2-Methylpropanoyl-CoA; (S)-3-Methyl-2-oxopentanoic acid; (S)-Methylmalonyl-CoA; (R)-3-Amino-2-methylpropanoate; (R)-Methylmalonyl-CoA; Methylmalonate; 3-Methylbutanoyl-CoA; 3-Methylcrotonyl-CoA; 3-Methylglutaconyl-CoA; L-3-Aminoisobutanoate; 2-Methylacetoacetyl-CoA; 2-Methylbut-2-enoyl-CoA; 2-Methylprop-2-enoyl-CoA; (2S,3S)-3-Hydroxy-2-methylbutanoyl-CoA; Branched chain fatty acid; 3-Hydroxyisovaleryl-CoA; (S)-3-Hydroxyisobutyryl-CoA; (S)-3-Hydroxyisobutyrate; (S)-Methylmalonate semialdehyde; Enzyme N6-(lipoyl)lysine; Enzyme N6-(dihydrolipoyl)lysine; 3-Methyl-1-hydroxybutyl-ThPP; [Dihydrolipoyllysine-residue (2-methylpropanoyl)transferase] S-(3-methylbutanoyl)dihydrolipoyllysine; 2-Methyl-1-hydroxypropyl-ThPP; [Dihydrolipoyllysine-residue (2-methylpropanoyl)transferase] S-(2-methylpropanoyl)dihydrolipoyllysine; 2-Methyl-1-hydroxybutyl-ThPP; [Dihydrolipoyllysine-residue (2-methylpropanoyl)transferase] S-(2-methylbutanoyl)dihydrolipoyllysine; (S)-2-Methylbutanoyl-CoA; 3-Hydroxyisovalerate

[Related pathways]
  Citrate cycle (TCA cycle); Pyrimidine metabolism; Valine, leucine and isoleucine biosynthesis; Propanoate metabolism; Terpenoid backbone biosynthesis
